# Nicotinate and nicotinamide metabolism - Desulfofarcimen acetoxidans
KEGG pathway dae00760
Organism: Desulfofarcimen acetoxidans (Prokaryotes > Bacteria > Clostridia > Desulfofarcimen)
Projected from a reference pathway through KEGG orthologs, so not all of it need apply to this organism.
Class: Metabolism > Metabolism of cofactors and vitamins

NAD biosynthesis, aspartate => quinolinate => NAD (module M00115, complete in this genome)
Step 1: L-Aspartate => Iminoaspartate. L-Aspartate + Oxygen <=> Iminoaspartate + Hydrogen peroxide (R00481, EC 1.4.3.16). Catalysed by L-aspartate oxidase: Dtox_2251.
Step 2: Iminoaspartate => Quinolinate. Quinolinate + 2 H2O + Orthophosphate <=> Iminoaspartate + Glycerone phosphate (R04292, EC 2.5.1.72). Catalysed by quinolinate synthase: Dtox_2253.
Step 3: Quinolinate => Nicotinate D-ribonucleotide. Nicotinate D-ribonucleotide + Diphosphate + CO2 <=> Quinolinate + 5-Phospho-alpha-D-ribose 1-diphosphate (R03348, EC 2.4.2.19). Catalysed by nicotinate-nucleotide pyrophosphorylase (carboxylating): Dtox_2252.
Step 4: Nicotinate D-ribonucleotide <=> Deamino-NAD+. ATP + Nicotinate D-ribonucleotide <=> Diphosphate + Deamino-NAD+ (R03005, EC 2.7.7.18). Catalysed by nicotinate-nucleotide adenylyltransferase: Dtox_3310.
Step 5: Deamino-NAD+ => NAD+. ATP + Deamino-NAD+ + L-Glutamine + H2O <=> AMP + Diphosphate + NAD+ + L-Glutamate (R00257, EC 6.3.5.1). Catalysed by NAD+ synthase (glutamine-hydrolysing): Dtox_1036.

Further reactions
Nicotinate D-ribonucleotide <=> Nicotinate. Nicotinate D-ribonucleotide + Diphosphate + ADP + Orthophosphate <=> Nicotinate + 5-Phospho-alpha-D-ribose 1-diphosphate + ATP + H2O + H+ (R01724, EC 6.3.4.21). Catalysed by nicotinate phosphoribosyltransferase: Dtox_2296.
Nicotinate D-ribonucleotide => Nicotinate D-ribonucleoside. Nicotinate D-ribonucleotide + H2O <=> Nicotinate D-ribonucleoside + Orthophosphate (R03346, EC 3.1.3.5). Catalysed by 5'/3'-nucleotidase: Dtox_1365.
Nicotinamide D-ribonucleotide <=> NAD+. ATP + Nicotinamide D-ribonucleotide <=> Diphosphate + NAD+ (R00137, EC 2.7.7.18). Catalysed by nicotinate-nucleotide adenylyltransferase: Dtox_3310.
NAD+ => NADP+. ATP + NAD+ <=> ADP + NADP+ (R00104, EC 2.7.1.23). Catalysed by NAD+ kinase: Dtox_2582.
Nicotinamide D-ribonucleotide => Nicotinamide-beta-riboside. Nicotinamide D-ribonucleotide + H2O <=> Nicotinamide-beta-riboside + Orthophosphate (R02323, EC 3.1.3.5). Catalysed by 5'/3'-nucleotidase: Dtox_1365.

Modules complete in this genome
NAD biosynthesis, aspartate => quinolinate => NAD (M00115)
